Myo-inositol biosynthesis in Moesziomyces antarcticus

Class: Polyol metabolism. Proteins placed by automatic annotation (unreviewed entries).

Sub-pathway: myo-inositol from D-glucose 6-phosphate
Step 1 of 2: inositol-3-phosphate synthase (EC 5.5.1.4). Genes: PAN0_016c5281 (A0A081CK59)
  D-glucose 6-phosphate = 1D-myo-inositol 3-phosphate [RHEA:10716]
Step 2 of 2: inositol-phosphate phosphatase (EC 3.1.3.25). Genes: PAN0_005d2533 (A0A081CCC5)
  a myo-inositol phosphate + H2O = myo-inositol + phosphate [RHEA:24056]

Not placed at a step:
Other members. Genes: PSANT_02864 (A0A5C3FLD6), PSANT_05993 (A0A5C3FVB9)
